AGORA2 Paenibacillus antibioticophila GD11: Tyrosine metabolism
Organism: Paenibacillus antibioticophila GD11
3 reactions and 6 genes.
Reactions are grouped by the subsystem they have in other AGORA2 strains.

reaction | equation | compartment | EC | gene rule | PMID
PPND: prephenate dehydrogenase | NAD+ + Prephenate → 3-(4-hydroxyphenyl)pyruvate + CO2 + NADH | cytoplasm | 1.3.1.12 | TX85_RS10085 | -
TYRTA: Tyrosine Transaminase | 2-Oxoglutarate + L-tyrosine ⇌ 3-(4-hydroxyphenyl)pyruvate + L-glutamate | cytoplasm | 2.6.1.1, 2.6.1.5, 2.6.1.57, 2.6.1.9 | TX85_RS23490 or TX85_RS11490 or TX85_RS02700 or TX85_RS21025 or (TX85_RS10090 and TX85_RS10090) | -
PPND2: PrephenateNADP+ oxidoreductase(decarboxylating) | NADP+ + Prephenate → 3-(4-hydroxyphenyl)pyruvate + CO2 + NADPH | cytoplasm | 1.3.1.13 | TX85_RS10085 | -